Organism: Niveibacterium umoris. Proteins placed by automatic annotation (unreviewed entries).

Sub-pathway: UMP from uracil
Step 1 of 1: uracil phosphoribosyltransferase (EC 2.4.2.9). Genes: upp (GGR36_004204, A0A840BX14)
  UMP + diphosphate = 5-phospho-alpha-D-ribose 1-diphosphate + uracil [RHEA:13017]

Pathway: UMP biosynthesis via salvage pathway (pyrimidine metabolism) in Niveibacterium umoris.
